A KEGG organism pathway
Organism: Spiribacter roseus (Prokaryotes > Bacteria > other Gammaproteobacteria > Spiribacter)
The steps and any description are KEGG's general ones. This genome's genes are matched to them by orthology.

## Genes
  BBH56_09110: RNA polymerase sigma factor RpoD [K03086]
  BBH56_07015: RNA polymerase factor sigma-54 [K03092]

The pathway described above: Flagellar assembly - Spiribacter roseus
KEGG pathway sros02040
Class: Cellular Processes > Cell motility
